A KEGG organism pathway
Organism: Methylorubrum thiocyanatum JCM 10893
The steps and any description are KEGG's general ones. This genome's genes are matched to them by orthology.
Only part of this genome's gene assignments is listed here.

[Reactions]
* Methylmalonate => (R)-Methylmalonyl-CoA. Methylmalonate + CoA + ATP <=> (R)-Methylmalonyl-CoA + AMP + Diphosphate (R03383, EC 6.2.1.-). Catalysed by malonyl-CoA/methylmalonyl-CoA synthetase: JCM10893A_32930.

The pathway described above: Valine, leucine and isoleucine degradation - Methylorubrum thiocyanatum JCM 10893
KEGG pathway mthc00280
Class: Metabolism > Amino acid metabolism
